# Bacillus licheniformis SCK B11

Carbohydrate-active enzymes of this genome, by CAZy family (locus or protein name [GenBank protein]).
Taxonomy ID: 1402
Lineage: cellular organisms; Bacteria; Bacillati; Bacillota; Bacilli; Caryophanales; Bacillaceae; Bacillus; Bacillus subtilis group
Glycoside Hydrolases (GH) in 61 proteins; GlycosylTransferases (GT) in 45 proteins; Polysaccharide Lyases (PL) in 8 proteins; Carbohydrate Esterases (CE) in 13 proteins; Auxiliary Activitys (AA) in 1 proteins; Carbohydrate-Binding Modules (CBM) in 27 proteins

GH1
  BaDB11_00764 (Gmud_1) [ARC59432.1]
  BaDB11_02383 (Bglc_1) [ARC61023.1]
  BaDB11_02399 (Bglh_1) [ARC61039.1]
  BaDB11_03285 (Bglh_2) [ARC61869.1]
  BaDB11_02352 (Gmud_2) [ARC60992.1]
  BaDB11_02931 (Bglc_2) [ARC61529.1]
GH3
  BaDB11_02744 (YbbD) [ARC61347.1]
GH3+CBM92+CBM6
  BaDB11_01726 (Xyl3A) [ARC60368.1]
GH4
  BaDB11_02272 (Lich_1) [ARC60912.1]
  BaDB11_02879 (Lich_2) [ARC61477.1]
  BaDB11_03393 (GlvA) [ARC61977.1]
  BaDB11_03688 (MelA) [ARC62252.1]
GH5
  BaDB11_04388 (EngD) [ARC62951.1]
  BaDB11_04389 [ARC62952.1]
GH5+CBM3
  BaDB11_00288 (EglS) [ARC58957.1]
GH9+CBM3
  BaDB11_04386 (EglA) [ARC62949.1]
GH12
  BaDB11_01500 (CelS) [ARC60142.1]
GH13
  BaDB11_03335 (TreA) [ARC61919.1]
  BaDB11_03197 (AmyS) [ARC61781.1]
  BaDB11_03205 (Mall_2) [ARC61789.1]
  BaDB11_01428 (Glgb_1) (fragment) [ARC60094.1]
  BaDB11_01497 (Mall_1) [ARC60139.1]
GH18
  BaDB11_02883 [ARC61481.1]
GH18+CBM5
  BaDB11_02882 (Chia1) [ARC61480.1]
GH23
  BaDB11_00022 (MepM) [ARC58692.1]
  BaDB11_03799 (SlT) [ARC62363.1]
  BaDB11_00407 [ARC59076.1]
GH25+CBM50+CBM50
  BaDB11_04039 (Acm_2) [ARC62602.1]
  BaDB11_01774 (Acm_1) [ARC60416.1]
GH26
  BaDB11_03275 (GmuG) [ARC61859.1]
GH28
  BaDB11_01695 (PehX) [ARC60337.1]
GH31
  BaDB11_00316 (Yici_1) [ARC58985.1]
  BaDB11_01725 (Yici_2) [ARC60367.1]
GH32
  BaDB11_01891 (LevB) [ARC60532.1]
  BaDB11_02362 (SacA) [ARC61002.1]
  BaDB11_02197 (ScrB) [ARC60837.1]
GH32+CBM66
  BaDB11_01025 (SacC) [ARC59692.1]
GH42
  BaDB11_02990 (BglY) [ARC61588.1]
  BaDB11_02461 (GanA) [ARC61101.1]
  BaDB11_03926 (YesZ) [ARC62489.1]
GH43
  BaDB11_01231 (Abna_1) [ARC59897.1]
  BaDB11_02404 (Abn2) [ARC61044.1]
  BaDB11_03843 (Abna_2) [ARC62407.1]
GH43+CBM91
  BaDB11_03401 (Xynb_1) [ARC61985.1]
  BaDB11_03402 (Xynb_2) [ARC61986.1]
GH48
  BaDB11_04387 (CelY) [ARC62950.1]
GH51
  BaDB11_01222 (AbfA) [ARC59888.1]
GH53
  BaDB11_02460 (GanB) [ARC61100.1]
GH65
  BaDB11_03204 (Malp_1) [ARC61788.1]
GH68
  BaDB11_01890 (SacB) [ARC60531.1]
GH73
  BaDB11_02001 (LytD) [ARC60641.1]
  BaDB11_01781 (LytG) [ARC60423.1]
GH105
  BaDB11_01361 (YteR) [ARC60027.1]
  BaDB11_03916 (YesR) [ARC62479.1]
GH126
  BaDB11_02416 [ARC61056.1]
GH171
  BaDB11_02743 [ARC61346.1]
GT1
  BaDB11_03377 (Oled_2) [ARC61961.1]
  BaDB11_04455 (Oled_3) [ARC63018.1]
  BaDB11_03070 (Oled_1) [ARC61668.1]
GT2
  BaDB11_01995 [ARC60635.1]
  BaDB11_03421 (CsbB) [ARC62005.1]
  BaDB11_00359 (YkoT) [ARC59028.1]
  BaDB11_02194 (Epsh_2) [ARC60834.1]
  BaDB11_01874 (EpsE) [ARC60515.1]
  BaDB11_01979 (TuaG) [ARC60619.1]
  BaDB11_03346 (SunS) [ARC61930.1]
  BaDB11_01869 (EpsJ) [ARC60510.1]
  BaDB11_02338 (BcsA) [ARC60978.1]
  BaDB11_02419 (PgaC) [ARC61059.1]
  BaDB11_02373 [ARC61013.1]
  BaDB11_01871 (Epsh_1) [ARC60512.1]
GT4
  BaDB11_00869 [ARC59536.1]
  BaDB11_01984 (TuaC) [ARC60624.1]
  BaDB11_01875 (EpsD) [ARC60516.1]
  BaDB11_00591 (MshA) [ARC59259.1]
  BaDB11_00411 (KanE) [ARC59080.1]
  BaDB11_01978 (TuaH) [ARC60618.1]
  BaDB11_01873 (Epsf_2) [ARC60514.1]
  BaDB11_01996 (Tagf_1) [ARC60636.1]
  BaDB11_01390 (MgtA) [ARC60056.1]
GT4+GT2
  BaDB11_03345 (KfoC) [ARC61929.1]
GT5
  BaDB11_01425 (GlgA) [ARC60091.1]
GT8
  BaDB11_02248 (GspA) [ARC60888.1]
GT26
  BaDB11_01999 (TagA) [ARC60639.1]
GT28
  BaDB11_04248 (MurG) [ARC62811.1]
  BaDB11_00540 (Ugtp_1) [ARC59208.1]
  BaDB11_01484 (Ugtp_2) [ARC60126.1]
GT35
  BaDB11_01424 (GlgP) [ARC60090.1]
GT51
  BaDB11_00577 (PonA) [ARC59245.1]
  BaDB11_01524 (PbpD) [ARC60166.1]
  BaDB11_02160 (PbpG) [ARC60800.1]
  BaDB11_03632 (PbpF) [ARC62196.1]
GT119
  BaDB11_02208 (Roda_1) [ARC60848.1]
  BaDB11_02209 (Roda_2) [ARC60849.1]
  BaDB11_04247 (Ftsw_3) [ARC62810.1]
  BaDB11_03192 (Ftsw_1) [ARC61776.1]
  BaDB11_04210 (Ftsw_2) [ARC62773.1]
  BaDB11_03191 (Roda_3) [ARC61775.1]
GT122
  BaDB11_01872 (EpsG) [ARC60513.1]
GTnc
  BaDB11_03344 [ARC61928.1]
PL1
  BaDB11_01254 (PelB) [ARC59920.1]
  BaDB11_02315 (Pel_1) [ARC60955.1]
  BaDB11_03950 (Pel_2) [ARC62513.1]
PL3
  BaDB11_01925 (PelC) [ARC60565.1]
PL9
  BaDB11_00293 [ARC58962.1]
PL11
  BaDB11_03921 (YesW) [ARC62484.1]
  BaDB11_03923 (YesX) [ARC62486.1]
PL26
  BaDB11_03927 [ARC62490.1]
CE4
  BaDB11_00660 (Pgda_1) [ARC59328.1]
  BaDB11_03367 (Pdaa_1) [ARC61951.1]
  BaDB11_03196 (Pdac_3) [ARC61780.1]
  BaDB11_02731 (Pgda_2) [ARC61339.1]
  BaDB11_04401 (Pdaa_2) [ARC62964.1]
CE7
  BaDB11_02923 (CaH) [ARC61521.1]
CE8
  BaDB11_01682 (PemA) [ARC60324.1]
CE9
  BaDB11_02514 (NagA) [ARC61150.1]
CE12
  BaDB11_03925 (YesY) [ARC62488.1]
  BaDB11_02286 (Rhgt_1) (fragment) [ARC60926.1]
  BaDB11_03918 (Rhgt_2) [ARC62481.1]
  BaDB11_03922 (Rhgt_3) [ARC62485.1]
CE14
  BaDB11_00592 (Mshb_2) [ARC59260.1]
AA10
  BaDB11_03064 (GbpA) [ARC61662.1]
CBM34+GH13
  BaDB11_03199 (BbmA) [ARC61783.1]
CBM48+GH13
  BaDB11_01429 (Glgb_2) (fragment) [ARC60095.1]
CBM50
  BaDB11_04127 (YkuD) [ARC62690.1]
  BaDB11_01110 (SafA) [ARC59777.1]
  BaDB11_01140 (SpoviD) [ARC59807.1]
  BaDB11_00649 (EbpS) [ARC59317.1]
  BaDB11_03887 [ARC62450.1]
CBM50+CBM50
  BaDB11_03544 (LytE) [ARC62108.1]
  BaDB11_00416 (Yoch_2) [ARC59085.1]
  BaDB11_03855 (Yoch_5) [ARC62418.1]
  BaDB11_00656 (NlpD) [ARC59324.1]
CBM50+CBM50+CBM50+CBM50
  BaDB11_00471 (CwlS) [ARC59139.1]
CBM50+CBM50+GH18
  BaDB11_04459 (YdhD) [ARC63022.1]
  BaDB11_02568 (YaaH) [ARC61198.1]
CBM63
  BaDB11_00479 (YoaJ) [ARC59147.1]
CBM68+CBM48+GH13
  BaDB11_01339 (AmyX) [ARC60005.1]